Pathway: Sulfur relay system - Candidatus Nanohalococcus occultus
KEGG pathway nocc04122
Organism: Candidatus Nanohalococcus occultus (Prokaryotes > Archaea > Nanohalarchaeota > Nanohalococcus)
Genes are placed on KEGG's reference pathway by orthology. The organism may not use every step.
Only part of this genome's gene assignments is listed here.
Class: Genetic Information Processing > Folding, sorting and degradation

Ubiquitin and ubiquitin-like proteins (Ubls) are signalling messengers that control many cellular functions, such as cell proliferation, apoptosis, and DNA repair. It is suggested that Ub-protein modification evolved from prokaryotic sulfurtransfer systems. Molybdenum cofactor (Moco) and thiamin are sulfur-containing cofactors whose biosynthesis includes a key sulfur transfer step that uses unique sulfur carrier proteins, MoaD and ThiS. Ubiquitin, MoaD, and ThiS are all structurally related proteins whose C-termini are activated through adenylation by homologous E1-like enzymes. s2T biosynthesis may share similar chemistry with Moco and thiamin synthesis. In Saccharomyces cerevisiae, Urm1 and Uba4 function as part of a ubl protein conjugation system, though they have sequence homology to bacterial sulfur-transfer enzymes and the ability to function in sulfur transfer.

## Genes
  moeB (SVXNc_0838): molybdopterin-synthase adenylyltransferase [K21029; EC 2.7.7.80]
